Organism: Streptomyces griseoloalbus. Proteins placed by automatic annotation (unreviewed entries).

Sub-pathway: (S)-allantoin from urate
Step 1 of 3: factor independent urate hydroxylase (EC 1.7.3.3). Genes: FHS32_001241 (A0A7W8BJC1)
  urate + O2 + H2O = 5-hydroxyisourate + H2O2 [RHEA:21368]

Pathway: urate degradation (purine metabolism) in Streptomyces griseoloalbus.
